MapMan bin: Protein homeostasis > autophagy > initiation complex > accessory component ATG101
Species: Allium sativum
Database: MapMan bin assignment (PLAZA 5.0)
Identifier: 19.3.1.4
Parent bin: Protein homeostasis > autophagy > initiation complex

Genes assigned to this bin (1):
- Asa5G01707
